Siroheme biosynthesis in Yoonia maricola

Class: Porphyrin-containing compound metabolism. Proteins placed by automatic annotation (unreviewed entries).

Sub-pathway: sirohydrochlorin from precorrin-2
Step 1 of 1: precorrin-2 dehydrogenase (EC 1.3.1.76). Genes: BC777_0336 (A0A2M8WKR6), BC777_1585 (A0A2M8WP64)
  precorrin-2 + NAD(+) = sirohydrochlorin + NADH + 2 H(+) [RHEA:15613]

Not placed at a step:
Other members. Genes: BC777_0481 (A0A2M8WL58)
